# Galactose Degradation/Leloir Pathway (SMP0438274)

Organism: Sutterella parvirubra YIT 11816
Category: Metabolite Pathway / Metabolic
Propagated by homology from SMP0000903

## Summary
The degradation of galactose, also known as Leloir pathway, requires 3 main enzymes once Beta-D-galactose has been converted to galactose through an Aldose-1-epimerase. These are: galactokinase , galactose-1-phosphate uridylyltransferase and UDP-glucose 4-epimerase. Beta-D-galactose can be uptaken from the environment through a galactose proton symporter. It can also be produced by lactose degradation involving a lactose permease to uptake lactose from the environment and a beta-galactosidase to turn lactose into Beta-D-galactose. Galactose is degraded through the following process: Beta-D-galactose is introduced into the cytoplasm through a galactose proton symporter, or it can be synthesized from an alpha lactose that is introduced into the cytoplasm through a lactose permease. Alpha lactose interacts with water through a beta-galactosidase resulting in a beta-D-glucose and beta-D-galactose. Beta-D-galactose is isomerized into D-galactose. D-Galactose undergoes phosphorylation through a galactokinase, hence producing galactose 1 phosphate. On the other side of the pathway, a gluose-1-phosphate (product of the interaction of alpha-D-glucose 6-phosphate with a phosphoglucomutase resulting in a alpha-D-glucose-1-phosphate, an isomer of Glucose 1-phosphate, or an isomer of Beta-D-glucose 1-phosphate) interacts with UTP and a hydrogen ion in order to produce a uridine diphosphate glucose. This is followed by the interaction of galactose-1-phosphate with an established amount of uridine diphosphate glucose through a galactose-1-phosphate uridylyltransferase, which in turn output a glucose-1-phosphate and a uridine diphosphate galactose. The glucose -1-phosphate is transformed into a uridine diphosphate glucose through UTP--glucose-1-phosphate uridylyltransferase. The product, uridine diphosphate glucose, can undergo a reversible reaction in which it can be turned into uridine diphosphategalactose through an UDP-glucose 4-epimerase, and so the cycle can keep going as long as more lactose or galactose is imported into the cell.

## Reactions among these elements
1. β-D-glucose 1-phosphate + Uridine triphosphate + Hydrogen Ion => Uridine diphosphate glucose + Pyrophosphate; enzyme: UTP--glucose-1-phosphate uridylyltransferase
2. Uridine diphosphate glucose + Galactose 1-phosphate <=> Uridine diphosphategalactose + Glucose 1-phosphate; enzyme: UDP-glucose 4-epimerase
3. Uridine diphosphategalactose => Uridine diphosphate glucose; enzyme: UDP-glucose 4-epimerase
4. Glucose 1-phosphate + Uridine triphosphate => Uridine diphosphate glucose + Pyrophosphate; enzyme: UTP--glucose-1-phosphate uridylyltransferase
5. α-D-Glucose <=> β-D-Glucose
6. β-D-glucose 1-phosphate => α-D-glucose-1-phosphate
7. α-D-glucose-1-phosphate + Uridine triphosphate + Hydrogen Ion => Pyrophosphate + Uridine diphosphate glucose; enzyme: UTP--glucose-1-phosphate uridylyltransferase
8. α-D-glucose-1-phosphate <=> Glucose 1-phosphate
9. β-D-glucose 1-phosphate <=> Glucose 1-phosphate
10. β-D-Glucose 6-phosphate => Glucose 6-phosphate

## Proteins
4-diphosphocytidyl-2-C-methyl-D-erythritol kinase; Phosphoglucosamine mutase; UTP--glucose-1-phosphate uridylyltransferase; UDP-glucose 4-epimerase; Phosphocarrier protein HPr; Transporter

## Genes in the diagram
HMPREF9440_00414, HMPREF9440_00165, ispE, HMPREF9440_02467, HMPREF9440_02041, HMPREF9440_00850, glmM, HMPREF9440_01995, HMPREF9440_00129, HMPREF9440_00856, HMPREF9440_02251, HMPREF9440_02257, HMPREF9440_01868

## Compounds and other labels in the diagram
Adenosine diphosphate; Adenosine triphosphate; D-Galactose; Electron; Galactose 1-phosphate; Gluconeogenesis; Glucose 1-phosphate; Glucose 6-phosphate; Hydrogen Ion; L-Malic acid; Protein; Putrescine; Pyrophosphate; Uridine diphosphategalactose; Uridine diphosphate glucose; Uridine triphosphate; Water; α-D-Glucose; α-D-glucose-1-phosphate; α-Lactose; β-D-Galactose; β-D-Glucose; β-D-glucose 1-phosphate; β-D-Glucose 6-phosphate